Organism: Paenilisteria weihenstephanensis. Proteins placed by automatic annotation (unreviewed entries).

Sub-pathway: ppGpp from GTP
Step 1 of 2: GTP diphosphokinase (EC 2.7.6.5). Genes: UE46_09430 (A0A1S7FV31)
  GTP + ATP = guanosine 3'-diphosphate 5'-triphosphate + AMP [RHEA:22088]

Not placed at a step:
Other members. Genes: UE46_05580 (A0A1S7FT35), UE46_05955 (A0A1S7FYM4)

Pathway: ppGpp biosynthesis (purine metabolism) in Paenilisteria weihenstephanensis.
